Pathway: Pentose phosphate pathway - Hyphobacterium sp. CCMP332
KEGG pathway hyt00030
Organism: Hyphobacterium sp. CCMP332 (Prokaryotes > Bacteria > Alphaproteobacteria > Hyphobacterium)
Projected from a reference pathway through KEGG orthologs, so not all of it need apply to this organism.
Class: Metabolism > Carbohydrate metabolism

Pentose phosphate pathway, non-oxidative phase, fructose-6P => ribose-5P (module M00007, complete in this genome):
Step 1: D-Fructose 6-phosphate + D-Glyceraldehyde 3-phosphate <=> D-Erythrose 4-phosphate + D-Xylulose 5-phosphate (R01067, EC 2.2.1.1). Catalysed by transketolase: tkt (HXX25_00300).
Step 2: D-Erythrose 4-phosphate + D-Fructose 6-phosphate <=> Sedoheptulose 7-phosphate + D-Glyceraldehyde 3-phosphate. Sedoheptulose 7-phosphate + D-Glyceraldehyde 3-phosphate <=> D-Erythrose 4-phosphate + D-Fructose 6-phosphate (R08575, EC 2.2.1.2). Catalysed by transaldolase: fsa (HXX25_00280).
Step 3: Sedoheptulose 7-phosphate + D-Glyceraldehyde 3-phosphate <=> D-Ribose 5-phosphate + D-Xylulose 5-phosphate (R01641, EC 2.2.1.1). Catalysed by transketolase: tkt.
Step 4: D-Xylulose 5-phosphate <=> D-Ribulose 5-phosphate. D-Ribulose 5-phosphate <=> D-Xylulose 5-phosphate (R01529, EC 5.1.3.1). Catalysed by ribulose-phosphate 3-epimerase: HXX25_12035.
Step 5: D-Ribulose 5-phosphate <=> D-Ribose 5-phosphate. D-Ribose 5-phosphate <=> D-Ribulose 5-phosphate (R01056, EC 5.3.1.6). Catalysed by ribose 5-phosphate isomerase A: rpiA (HXX25_07165).

Entner-Doudoroff pathway, glucose-6P => glyceraldehyde-3P + pyruvate (module M00008, complete in this genome):
Step 1: beta-D-Glucose 6-phosphate => D-Glucono-1,5-lactone 6-phosphate. beta-D-Glucose 6-phosphate + NADP+ <=> D-Glucono-1,5-lactone 6-phosphate + NADPH + H+ (R02736, EC 1.1.1.363, 1.1.1.49). Catalysed by glucose-6-phosphate 1-dehydrogenase: zwf (HXX25_10205).
Step 2: D-Glucono-1,5-lactone 6-phosphate => 6-Phospho-D-gluconate. D-Glucono-1,5-lactone 6-phosphate + H2O <=> 6-Phospho-D-gluconate (R02035, EC 3.1.1.31). Catalysed by 6-phosphogluconolactonase: pgl (HXX25_10200).
Step 3: 6-Phospho-D-gluconate => 2-Dehydro-3-deoxy-6-phospho-D-gluconate. 6-Phospho-D-gluconate <=> 2-Dehydro-3-deoxy-6-phospho-D-gluconate + H2O (R02036, EC 4.2.1.12). Catalysed by phosphogluconate dehydratase: HXX25_10195.
Step 4: 2-Dehydro-3-deoxy-6-phospho-D-gluconate <=> D-Glyceraldehyde 3-phosphate + Pyruvate (R05605, EC 4.1.2.14). Catalysed by 2-dehydro-3-deoxyphosphogluconate aldolase / (4S)-4-hydroxy-2-oxoglutarate aldolase: eda (HXX25_10185).

Pentose phosphate pathway (Pentose phosphate cycle) (module M00004, partly present):
Step 1: beta-D-Glucose 6-phosphate => D-Glucono-1,5-lactone 6-phosphate. Reaction R02736 (zwf), as in step 1 of module M00008. Alternatively: beta-D-Glucose 6-phosphate + NAD+ <=> D-Glucono-1,5-lactone 6-phosphate + NADH + H+ (R10907, EC 1.1.1.363). Catalysed by glucose-6-phosphate 1-dehydrogenase: zwf.
Step 2: D-Glucono-1,5-lactone 6-phosphate => 6-Phospho-D-gluconate. Reaction R02035 (pgl), as in step 2 of module M00008.
Step 3: 6-Phospho-D-gluconate => D-Ribulose 5-phosphate. Reaction R01528 or R10221. No gene is listed for this step.
Step 4: D-Ribulose 5-phosphate <=> D-Xylulose 5-phosphate. Reaction R01529 (HXX25_12035), as in step 4 of module M00007.
Step 5: From the product of step 3: D-Ribulose 5-phosphate <=> D-Ribose 5-phosphate. Reaction R01056 (rpiA), as in step 5 of module M00007.
Step 6: D-Ribose 5-phosphate + D-Xylulose 5-phosphate <=> Sedoheptulose 7-phosphate + D-Glyceraldehyde 3-phosphate. Reaction R01641 (tkt), as in step 3 of module M00007.
Step 7: Sedoheptulose 7-phosphate + D-Glyceraldehyde 3-phosphate <=> D-Erythrose 4-phosphate + D-Fructose 6-phosphate. Reaction R08575 (fsa), as in step 2 of module M00007.
Step 8: D-Erythrose 4-phosphate + D-Xylulose 5-phosphate <=> D-Fructose 6-phosphate + D-Glyceraldehyde 3-phosphate. Reaction R01067 (tkt), as in step 1 of module M00007.
Step 9: D-Fructose 6-phosphate <=> alpha-D-Glucose 6-phosphate. alpha-D-Glucose 6-phosphate <=> D-Fructose 6-phosphate (R13199, EC 5.3.1.9). Catalysed by glucose-6-phosphate isomerase: pgi (HXX25_08445).
Step 10: alpha-D-Glucose 6-phosphate <=> beta-D-Glucose 6-phosphate (R02739, EC 5.3.1.9). Catalysed by glucose-6-phosphate isomerase: pgi.

Further reactions:
- D-Fructose 1,6-bisphosphate <=> D-Glyceraldehyde 3-phosphate. D-Fructose 1,6-bisphosphate <=> Glycerone phosphate + D-Glyceraldehyde 3-phosphate (R01068, EC 4.1.2.13). Catalysed by fructose-bisphosphate aldolase, class I: HXX25_09760.
- D-Ribose 5-phosphate <=> 5-Phospho-alpha-D-ribose 1-diphosphate. ATP + D-Ribose 5-phosphate <=> AMP + 5-Phospho-alpha-D-ribose 1-diphosphate (R01049, EC 2.7.6.1). Catalysed by ribose-phosphate pyrophosphokinase: HXX25_01715.
- D-Fructose 1,6-bisphosphate => D-Fructose 6-phosphate. D-Fructose 1,6-bisphosphate + H2O <=> D-Fructose 6-phosphate + Orthophosphate (R00762, EC 3.1.3.11). Catalysed by fructose-1,6-bisphosphatase II / sedoheptulose-1,7-bisphosphatase: glpX (HXX25_05010).
- alpha-D-Glucose 6-phosphate <=> beta-D-Fructose 6-phosphate (R02740, EC 5.3.1.9). Catalysed by glucose-6-phosphate isomerase: pgi.
- D-Glucono-1,5-lactone => D-Gluconic acid. D-Glucono-1,5-lactone + H2O <=> D-Gluconic acid (R01519, EC 3.1.1.17). Catalysed by gluconolactonase: HXX25_10360.
- D-Ribose <=> D-Ribose 5-phosphate. ATP + D-Ribose <=> ADP + D-Ribose 5-phosphate (R01051, EC 2.7.1.15). Catalysed by ribokinase: HXX25_00945.
- alpha-D-Ribose 1-phosphate <=> D-Ribose 5-phosphate (R01057, EC 5.4.2.2). Catalysed by phosphomannomutase / phosphoglucomutase: HXX25_00070.
- beta-D-Glucose <=> D-Glucono-1,5-lactone. beta-D-Glucose + NAD+ <=> D-Glucono-1,5-lactone + NADH + H+ (R01520, EC 1.1.1.47). Catalysed by glucose 1-dehydrogenase: HXX25_09605.
- beta-D-Glucose <=> D-Glucono-1,5-lactone. beta-D-Glucose + NADP+ <=> D-Glucono-1,5-lactone + NADPH + H+ (R01521, EC 1.1.1.47). Catalysed by glucose 1-dehydrogenase: HXX25_09605.
- Deoxyribose <=> 2-Deoxy-D-ribose 5-phosphate. 2-Deoxy-D-ribose 5-phosphate + ADP <=> Deoxyribose + ATP (R02750, EC 2.7.1.15). Catalysed by ribokinase: HXX25_00945.

Modules complete in this genome:
- PRPP biosynthesis, ribose-5P => PRPP (M00005)
- Pentose phosphate pathway, non-oxidative phase, fructose-6P => ribose-5P (M00007)
- Entner-Doudoroff pathway, glucose-6P => glyceraldehyde-3P + pyruvate (M00008)
